Gut microbiome atlas model msp_0699: Reactions with no subsystem (part 1 of 2)
Organism: unclassified Clostridiales 4 (metagenomic species pangenome msp_0699)
406 reactions.

1. Triphosphate phosphohydrolase (rxn00106), EC 3.6.1.25, 3.6.1.1
   Phosphate + PPi => H2O + Triphosphate  (cytosol)

2. ATP:polyphosphate phosphotransferase (rxn00104), EC 2.7.4.1
   ADP + H+ + Triphosphate => ATP + PPi  (cytosol)

3. adenylate kinase (Inorganic triphosphate) (rxn10052), EC 2.7.4.3
   AMP + H+ + Triphosphate <=> ADP + PPi  (cytosol)

4. Adenosine 3',5'-bisphosphate 3'(2')-phosphohydrolase (rxn00137), EC 3.1.3.7
   H2O + Adenosine 3-5-bisphosphate => Phosphate + AMP + H+  (cytosol)

5. S-Adenosyl-L-homocysteine aminohydrolase (rxn00142), EC 3.5.4.28
   NH3 + S-Inosyl-L-homocysteine => H2O + S-Adenosyl-homocysteine + H+  (cytosol)

6. uroporphyrinogen methyltransferase (rxn09557), EC 2.1.1.107
   2 S-Adenosyl-L-methionine + UroporphyrinogenIII <=> 2 S-Adenosyl-homocysteine + 4 H+ + Sirohydrochlorin  (cytosol)

7. sirohydrochlorin ferrochelatase (rxn12221)
   Fe2+ + Sirohydrochlorin <=> 2 H+ + Siroheme  (cytosol)

8. Biomass_Bacteria
   54.613 H2O + 59.98 ATP + 0.001787 NAD + 4.5e-05 NADH + 0.000335 NADPH + 0.000112 NADP + 0.000168 CoA + 0.01128 NH3 + 0.000223 FAD + 0.000223 Pyridoxal phosphate + 0.000223 S-Adenosyl-L-methionine + 0.000279 Acetyl-CoA + 0.2557 L-Glutamate + 0.000223 Heme + 0.003008 Mn2+ + 0.5953 Glycine + 0.003008 Zn2+ + 0.4991 L-Alanine + 0.2091 GTP + 0.3334 L-Lysine + 0.2342 L-Aspartate + 0.000223 GSH + 0.00376 Sulfate + 0.2874 L-Arginine + 0.1298 CTP + 0.2557 L-Glutamine + 0.2097 L-Serine + 0.000223 TPP + 0.003008 Cu2+ + 0.1493 L-Methionine + 0.1401 UTP + 0.004512 Ca2+ + 0.05523 L-Tryptophan + 0.18 L-Phenylalanine + 0.134 L-Tyrosine + 3.1e-05 Malonyl-CoA + 9.8e-05 Succinyl-CoA + 0.08899 L-Cysteine + 0.000223 Tetrahydrofolate + 0.004512 Cl- + 0.4378 L-Leucine + 0.02481 dATP + 0.03327 Putrescine + 0.0921 L-Histidine + 0.000223 5-10-Methylenetetrahydrofolate + 0.2148 L-Proline + 0.2342 L-Asparagine + 0.003008 Co2+ + 0.4119 L-Valine + 0.2465 L-Threonine + 0.000223 10-Formyltetrahydrofolate + 0.000223 Chorismate + 0.000223 Riboflavin + 0.02561 dGTP + 0.007519 Mg + 0.006744 Spermidine + 0.2823 L-Isoleucine + 0.000223 5-Methyltetrahydrofolate + 0.02561 dCTP + 0.02481 TTP + 0.000223 Siroheme + 5.5e-05 Bactoprenyl diphosphate + 0.006767 Fe2+ + 0.006767 fe3 + 0.001345 two linked disacharide tripeptide murein units (uncrosslinked, middle of chain) + 0.000605 two disacharide linked murein units, tripeptide crosslinked tetrapeptide (A2pm->D-ala) (middle of chain) + 0.005381 two linked disacharide tetrapeptide murein units (uncrosslinked, middle of chain) + 0.005448 two disacharide linked murein units, tetrapeptide corsslinked tetrapeptide (A2pm->D-ala) (middle of chain) + 0.000673 three disacharide linked murein units (tetrapeptide crosslinked tetrapeptide (A2pm->D-ala) & tetrapeptide corsslinked tetrapeptide (A2pm->D-ala)) (middle of chain) => 59.81 ADP + 58.8062 Phosphate + 0.7498 PPi + 59.81 H+ + Biomass  (cytosol)

9. D-Mannitol-1-phosphate:NAD+ 5-oxidoreductase (rxn00546), EC 1.1.1.17
   NAD + D-mannitol-1-phosphate <=> NADH + H+ + D-fructose-6-phosphate  (cytosol)

10. Pyrophosphate:D-fructose-6-phosphate 1-phosphotransferase (rxn00551), EC 2.7.1.90
   PPi + D-fructose-6-phosphate => Phosphate + H+ + D-fructose-1,6-bisphosphate  (cytosol)

11. CTP:D-fructose-6-phosphate 1-phosphotransferase (rxn00554), EC 2.7.1.11
   CTP + D-fructose-6-phosphate => CDP + D-fructose-1,6-bisphosphate  (cytosol)

12. CTP:pyruvate O2-phosphotransferase (rxn00411), EC 2.7.1.40
   Phosphoenolpyruvate + CDP => Pyruvate + CTP  (cytosol)

13. Cystathionine L-homocysteine-lyase (deaminating) (rxn00950), EC 4.4.1.8
   H2O + Cystathionine <=> NH3 + Pyruvate + Homocysteine  (cytosol)

14. 2-Acetolactate pyruvate-lyase (carboxylating) (rxn02185), EC 2.2.1.6
   TPP + ALCTT <=> Pyruvate + 2-Hydroxyethyl-ThPP  (cytosol)

15. rxn05938, EC 1.2.7.1
   CoA + Pyruvate + Oxidizedferredoxin => CO2 + Acetyl-CoA + H+ + Reducedferredoxin  (cytosol)

16. Acetyl-CoA:maltose O-acetyltransferase (rxn01133), EC 2.3.1.79
   Acetyl-CoA + Maltose => CoA + Acetyl-maltose  (cytosol)

17. Acetyl-CoA:kanamycin-B N6'-acetyltransferase (rxn01379), EC 2.3.1.82
   Acetyl-CoA + Bekanamycin => CoA + H+ + N6'-Acetylkanamycin-B  (cytosol)

18. Acetyl-CoA:chloramphenicol O3-acetyltransferase (rxn02199), EC 2.3.1.28
   Acetyl-CoA + Chloramphenicol => CoA + Chloramphenicol 3-acetate  (cytosol)

19. Acyl-CoA:beta-D-galactoside 6-acetyltransferase (rxn06190), EC 2.3.1.18
   Acetyl-CoA + beta-D-Galactoside => CoA + 6-Acetyl-beta-D-galactoside  (cytosol)

20. Acetyl-CoA:carbon-dioxide ligase (ADP-forming) (rxn06673), EC 6.4.1.2
   Acetyl-CoA + Carboxybiotin-carboxyl-carrier protein => Malonyl-CoA + Holo-[carboxylase]  (cytosol)

21. biotin-carboxyl-carrier-protein:carbon-dioxide ligase (ADP-forming) (rxn06672), EC 6.3.4.14
   ATP + H2CO3 + Holo-[carboxylase] <=> ADP + Phosphate + H+ + Carboxybiotin-carboxyl-carrier protein  (cytosol)

22. D-glucose O-acetyltransferase (rxn08607), EC 2.3.1.79
   Acetyl-CoA + D-Glucose => CoA + 6-Acetyl-D-glucose  (cytosol)

23. alpha-ketoglutarate:CoA ligase (rxn10434), EC 4.1.3.-
   Acetyl-CoA + 2-Oxoglutarate => CoA + H+ + trans-homoaconitate  (cytosol)

24. Acetyl-CoA:histone acetyltransferase (rxn11984), EC 2.3.1.48
   Acetyl-CoA + Histone-L-lysine => CoA + Acetylhistone  (cytosol)

25. acetyl-CoA:phosphinothricin N-acetyltransferase (rxn14279), EC 2.3.1.183
   Acetyl-CoA + Phosphinothricin <=> CoA + N-Acetylphinothricin  (cytosol)

26. L-Glutamate:ferredoxin oxidoreductase (transaminating) (rxn05760), EC 1.4.7.1
   2 L-Glutamate + Oxidizedferredoxin <=> 2-Oxoglutarate + L-Glutamine + 2 H+ + Reducedferredoxin  (cytosol)

27. 2-oxoglutarate synthase (rev) (rxn05939), EC 1.2.7.3
   CO2 + H+ + Succinyl-CoA + Reducedferredoxin <=> CoA + 2-Oxoglutarate + Oxidizedferredoxin  (cytosol)

28. rxn11732, EC 1.1.1.95
   NADH + 2-Oxoglutarate + H+ => NAD + 2-Hydroxyglutarate  (cytosol)

29. D-Lysine:2-oxoglutarate aminotransferase (rxn11943), EC 2.6.1.21
   2-Oxoglutarate + D-Lysine <=> L-Glutamate + 2-Oxo-6-aminocaproate  (cytosol)

30. 10-Formyltetrahydrofolate:L-glutamate ligase (ADP-forming) (rxn01210), EC 6.3.2.12, 6.3.2.17
   ATP + L-Glutamate + 10-Formyltetrahydrofolate => ADP + Phosphate + H+ + 10-Formyl-THF-L-glutamate  (cytosol)

31. 10-Formyltetrahydrofolyl L-glutamate:L-glutamate gamma-ligase (rxn06882), EC 6.3.2.17
   ATP + L-Glutamate + 10-Formyl-THF-L-glutamate => ADP + Phosphate + H+ + 10-Formyl-THF-polyglutamate  (cytosol)

32. Reduced ferredoxin:H+ oxidoreductase (rxn05759), EC 1.12.7.2
   2 Oxidizedferredoxin + H2 => 2 H+ + 2 Reducedferredoxin  (cytosol)

33. Ferredoxin:NADP+ oxidoreductase (rxn05937), EC 1.18.1.2
   NADP + H+ + Reducedferredoxin <=> NADPH + Oxidizedferredoxin  (cytosol)

34. 2-oxobutanoate:ferredoxin 2-oxidoreductase (CoA-propionylating) (rxn05940), EC 1.2.7.1, 1.2.7.2
   CoA + 2-Oxobutyrate + Oxidizedferredoxin <=> CO2 + H+ + Propionyl-CoA + Reducedferredoxin  (cytosol)

35. PDH2 (rxn10951), EC 1.2.7.1
   CoA + Pyruvate + FMN + H+ => CO2 + Acetyl-CoA + FMNH2  (cytosol)

36. TMDSf (rxn11007), EC 2.1.1.45
   5-10-Methylenetetrahydrofolate + dUMP + FMNH2 <=> FMN + Tetrahydrofolate + dTMP  (cytosol)

37. 5,6,7,8-Tetrahydrofolate:NAD+ oxidoreductase (rxn00685), EC 1.5.1.3
   NAD + Tetrahydrofolate => NADH + 3 H+ + Folate  (cytosol)

38. 5,6,7,8-Tetrahydrofolate:NADP+ oxidoreductase (rxn00687), EC 1.5.1.3
   NADP + Tetrahydrofolate => NADPH + 3 H+ + Folate  (cytosol)

39. Hypothetical enzyme (rxn13147)
   H2O + Pyruvate + Glyceraldehyde3-phosphate => Phosphate + CO2 + 1-Deoxy-D-xylulose  (cytosol)

40. thiazole synthesis from xylulose (rxn10816)
   L-Tyrosine + L-Cysteine + 1-Deoxy-D-xylulose => H2O + CO2 + NH3 + Pyruvate + 2 H+ + 4-Methyl-5--2-hydroxyethyl-thiazole + 4-Hydroxy-benzylalcohol  (cytosol)

41. rxn90004, EC 2.7.1.40
   Pyruvate + dCTP <=> Phosphoenolpyruvate + dCDP  (cytosol)

42. UTP:pyruvate O2-phosphotransferase (rxn00460), EC 2.7.1.40
   UDP + Phosphoenolpyruvate => Pyruvate + UTP  (cytosol)

43. rxn90005, EC 2.7.1.40
   Pyruvate + TTP <=> Phosphoenolpyruvate + dTDP  (cytosol)

44. ITP:pyruvate O2-phosphotransferase (rxn00517), EC 2.7.1.40
   Phosphoenolpyruvate + IDP => Pyruvate + ITP  (cytosol)

45. ITP:D-fructose-6-phosphate 1-phosphotransferase (rxn00557), EC 2.7.1.11
   ITP + D-fructose-6-phosphate => IDP + D-fructose-1,6-bisphosphate  (cytosol)

46. adentylate kinase (ITP) (rxn08067), EC 2.7.4.3
   AMP + ITP <=> ADP + IDP  (cytosol)

47. ITP:Sedoheptulose 7-phosphate 1-phosphotransferase (rxn01348), EC 2.7.1.11
   ITP + Sedoheptulose7-phosphate => IDP + Sedoheptulose 1,7-bisphosphate  (cytosol)

48. UTP:D-fructose-6-phosphate 1-phosphotransferase (rxn00556), EC 2.7.1.11
   UTP + D-fructose-6-phosphate => UDP + D-fructose-1,6-bisphosphate  (cytosol)

49. UTP:Sedoheptulose 7-phosphate 1-phosphotransferase (rxn01347), EC 2.7.1.11
   UTP + Sedoheptulose7-phosphate => UDP + Sedoheptulose 1,7-bisphosphate  (cytosol)

50. UDP-N-acetylglucosamine diphosphorylase (rxn09486), EC 2.7.7.23
   UTP + N-Acetyl-D-glucosamine1-phosphate <=> PPi + UDP-N-acetyl-D-galactosamine  (cytosol)

51. 4-hydroxy-benzyl-alcohol dehydrogenase (rxn12239)
   NAD + 4-Hydroxy-benzylalcohol <=> NADH + H+ + p-Hydroxybenzaldehyde  (cytosol)

52. (S)-2-Aceto-2-hydroxybutanoate pyruvate-lyase (carboxylating) (rxn03194), EC 2.2.1.6
   2-Oxobutyrate + 2-Hydroxyethyl-ThPP => TPP + 2-Aceto-2-hydroxybutanoate  (cytosol)

53. D-xylulose-5-phosphate:thiamin diphosphate (rxn04676), EC 2.2.1.1, 2.2.1.3
   TPP + D-Xylulose5-phosphate <=> Glyceraldehyde3-phosphate + 2-(1,2-Dihydroxyethyl)-TPP  (cytosol)

54. D-Sedoheptulose-7-phosphate:thiamin diphosphate (rxn04678), EC 2.2.1.1
   TPP + Sedoheptulose7-phosphate <=> ribose-5-phosphate + 2-(1,2-Dihydroxyethyl)-TPP  (cytosol)

55. CTP:Sedoheptulose 7-phosphate 1-phosphotransferase (rxn01346), EC 2.7.1.11
   CTP + Sedoheptulose7-phosphate => CDP + Sedoheptulose 1,7-bisphosphate  (cytosol)

56. CDP-diacylglycerol synthetase (n-C12:0) (rxn08306), EC 2.7.7.41
   CTP + 1,2-didodecanoyl-sn-glycerol 3-phosphate <=> PPi + CDP-1,2-didodecanoylglycerol  (cytosol)

57. Phosphatidylglycerol synthase (n-C12:0) (rxn09108), EC 2.7.8.5
   Glycerol-3-phosphate + CDP-1,2-didodecanoylglycerol <=> CMP + Phosphatidylglycerophosphate didodecanoyl  (cytosol)

58. phosphatidylglycerol phosphate phosphatase (n-C14:0) (rxn09101), EC 3.1.3.27
   H2O + Phosphatidylglycerophosphate didodecanoyl => Phosphate + H+ + Phosphatidylglycerol didodecanoyl  (cytosol)

59. CDP-diacylglycerol synthetase (n-C14:0) (rxn08307), EC 2.7.7.41
   CTP + 1,2-ditetradecanoyl-sn-glycerol 3-phosphate <=> PPi + CDP-1,2-ditetradecanoylglycerol  (cytosol)

60. Phosphatidylglycerol synthase (n-C14:0) (rxn09109), EC 2.7.8.5
   Glycerol-3-phosphate + CDP-1,2-ditetradecanoylglycerol <=> CMP + Phosphatidylglycerophosphate ditetradecanoyl  (cytosol)

61. phosphatidylglycerol phosphate phosphatase (n-C14:0) (rxn09102), EC 3.1.3.27
   H2O + Phosphatidylglycerophosphate ditetradecanoyl => Phosphate + H+ + Phosphatidylglycerol ditetradecanoyl  (cytosol)

62. CDP-diacylglycerol synthetase (n-C14:1) (rxn08308), EC 2.7.7.41
   CTP + 1,2-ditetradec-7-enoyl-sn-glycerol 3-phosphate <=> PPi + CDP-1,2-ditetradec-7-enoylglycerol  (cytosol)

63. Phosphatidylglycerol synthase (n-C14:1) (rxn09110), EC 2.7.8.5
   Glycerol-3-phosphate + CDP-1,2-ditetradec-7-enoylglycerol <=> CMP + Phosphatidylglycerophosphate ditetradec-7-enoyl  (cytosol)

64. phosphatidylglycerol phosphate phosphatase (n-C14:1) (rxn09103), EC 3.1.3.27
   H2O + Phosphatidylglycerophosphate ditetradec-7-enoyl => Phosphate + H+ + Phosphatidylglycerol ditetradec-7-enoyl  (cytosol)

65. CDP-diacylglycerol synthetase (n-C16:0) (rxn08309), EC 2.7.7.41
   CTP + 1,2-dihexadecanoyl-sn-glycerol 3-phosphate <=> PPi + CDP-1,2-dihexadecanoylglycerol  (cytosol)

66. Phosphatidylglycerol synthase (n-C16:0) (rxn09111), EC 2.7.8.5
   Glycerol-3-phosphate + CDP-1,2-dihexadecanoylglycerol => CMP + Phosphatidylglycerophosphate dihexadecanoyl  (cytosol)

67. phosphatidylglycerol phosphate phosphatase (n-C16:0) (rxn09104), EC 3.1.3.27
   H2O + Phosphatidylglycerophosphate dihexadecanoyl => Phosphate + H+ + Phosphatidylglycerol dihexadecanoyl  (cytosol)

68. CDP-diacylglycerol synthetase (n-C16:1) (rxn08310), EC 2.7.7.41
   CTP + 1,2-dihexadec-9-enoyl-sn-glycerol 3-phosphate <=> PPi + CDP-1,2-dihexadec-9-enoylglycerol  (cytosol)

69. Phosphatidylglycerol synthase (n-C16:1) (rxn09112), EC 2.7.8.5
   Glycerol-3-phosphate + CDP-1,2-dihexadec-9-enoylglycerol <=> CMP + Phosphatidylglycerophosphate dihexadec-9-enoyl  (cytosol)

70. phosphatidylglycerol phosphate phosphatase (n-C16:1) (rxn09105), EC 3.1.3.27
   H2O + Phosphatidylglycerophosphate dihexadec-9-enoyl => Phosphate + H+ + Phosphatidylglycerol dihexadec-9-enoyl  (cytosol)

71. CDP-diacylglycerol synthetase (n-C18:0) (rxn08311), EC 2.7.7.41
   CTP + 1,2-dioctadecanoyl-sn-glycerol 3-phosphate <=> PPi + CDP-1,2-dioctadecanoylglycerol  (cytosol)

72. Phosphatidylglycerol synthase (n-C18:0) (rxn09113), EC 2.7.8.5
   Glycerol-3-phosphate + CDP-1,2-dioctadecanoylglycerol <=> CMP + Phosphatidylglycerophosphate dioctadecanoyl  (cytosol)

73. phosphatidylglycerol phosphate phosphatase (n-C18:0) (rxn09106), EC 3.1.3.27
   H2O + Phosphatidylglycerophosphate dioctadecanoyl => Phosphate + H+ + Phosphatidylglycerol dioctadecanoyl  (cytosol)

74. CDP-diacylglycerol synthetase (n-C18:1) (rxn08312), EC 2.7.7.41
   CTP + 1,2-dioctadec-11-enoyl-sn-glycerol 3-phosphate <=> PPi + CDP-1,2-dioctadec-11-enoylglycerol  (cytosol)

75. Phosphatidylglycerol synthase (n-C18:1) (rxn09114), EC 2.7.8.5
   Glycerol-3-phosphate + CDP-1,2-dioctadec-11-enoylglycerol <=> CMP + Phosphatidylglycerophosphate dioctadec-11-enoyl  (cytosol)

76. phosphatidylglycerol phosphate phosphatase (n-C18:1) (rxn09107), EC 3.1.3.27
   H2O + Phosphatidylglycerophosphate dioctadec-11-enoyl => Phosphate + H+ + Phosphatidylglycerol dioctadec-11-enoyl  (cytosol)

77. ribonucleoside-triphosphate reductase (CTP) (flavodoxin) (rxn09237)
   CTP + flavodoxin (reduced) <=> H2O + dCTP + flavodoxin (oxidized)  (cytosol)

78. flavodoxin reductase (NADPH) (rxn08519), EC 1.18.1.2
   NADPH + H+ + flavodoxin (oxidized) <=> NADP + flavodoxin (reduced)  (cytosol)

79. ribonucleoside-triphosphate reductase (ATP) (flavodoxin) (rxn09235)
   ATP + flavodoxin (reduced) <=> H2O + dATP + flavodoxin (oxidized)  (cytosol)

80. rxn90003, EC 2.7.2.3
   H+ + dATP + 3-Phosphoglycerate <=> dADP + 1,3-Bisphospho-D-glycerate  (cytosol)

81. rxn90002, EC 2.7.2.3
   H+ + 3-Phosphoglycerate + dGTP <=> 1,3-Bisphospho-D-glycerate + dGDP  (cytosol)

82. mevalonate kinase (ctp) (rxn09616), EC 2.7.1.36
   CTP + Mevalonic acid => CDP + 5-phosphomevalonate  (cytosol)

83. phosphopantothenate-cysteine ligase (rxn10003), EC 6.3.2.5
   CTP + L-Cysteine + 4-phosphopantothenate => Phosphate + H+ + CDP + (R)-4'-Phosphopantothenoyl-L-cysteine  (cytosol)

84. isoheptadecanoyl-phosphatidate cytidylyltransferase (rxn10220), EC 2.7.7.41
   CTP + 1,2-diisoheptadecanoyl-sn-glycerol 3-phosphate <=> PPi + CDP-1,2-diisoheptadecanoylglycerol  (cytosol)

85. isoheptadecanoyl-CDPdiacylglycerol:sn-glycerol-3-phosphate 3-phosphatidyltransferase (rxn10259), EC 2.7.8.5
   Glycerol-3-phosphate + CDP-1,2-diisoheptadecanoylglycerol => CMP + Diisoheptadecanoylphosphatidylglycerophosphate  (cytosol)

86. isoheptadecanoyl-Phosphatidylglycerophosphate phosphohydrolase (rxn10265), EC 3.1.3.27
   H2O + Diisoheptadecanoylphosphatidylglycerophosphate => Phosphate + H+ + Diisoheptadecanoylphosphatidylglycerol  (cytosol)

87. anteisoheptadecanoyl-phosphatidate cytidylyltransferase (rxn10221), EC 2.7.7.41
   CTP + 1,2-dianteisoheptadecanoyl-sn-glycerol 3-phosphate <=> PPi + CDP-1,2-dianteisoheptadecanoylglycerol  (cytosol)

88. anteisoheptadecanoyl-CDPdiacylglycerol:sn-glycerol-3-phosphate 3-phosphatidyltransferase (rxn10260), EC 2.7.8.5
   Glycerol-3-phosphate + CDP-1,2-dianteisoheptadecanoylglycerol => CMP + Dianteisoheptadecanoylphosphatidylglycerophosphate  (cytosol)

89. anteisoheptadecanoyl-Phosphatidylglycerophosphate phosphohydrolase (rxn10266), EC 3.1.3.27
   H2O + Dianteisoheptadecanoylphosphatidylglycerophosphate => Phosphate + H+ + Dianteisoheptadecanoylphosphatidylglycerol  (cytosol)

90. isotetradecanoyl-phosphatidate cytidylyltransferase (rxn10222), EC 2.7.7.41
   CTP + 1,2-diisotetradecanoyl-sn-glycerol 3-phosphate <=> PPi + CDP-1,2-diisotetradecanoylglycerol  (cytosol)

91. isotetradecanoyl-CDPdiacylglycerol:sn-glycerol-3-phosphate 3-phosphatidyltransferase (rxn10261), EC 2.7.8.5
   Glycerol-3-phosphate + CDP-1,2-diisotetradecanoylglycerol => CMP + Diisotetradecanoylphosphatidylglycerophosphate  (cytosol)

92. isotetradecanoyl-Phosphatidylglycerophosphate phosphohydrolase (rxn10267), EC 3.1.3.27
   H2O + Diisotetradecanoylphosphatidylglycerophosphate => Phosphate + H+ + Diisotetradecanoylphosphatidylglycerol  (cytosol)

93. isopentadecanoyl-phosphatidate cytidylyltransferase (rxn10223), EC 2.7.7.41
   CTP + 1,2-diisopentadecanoyl-sn-glycerol 3-phosphate <=> PPi + CDP-1,2-diisopentadecanoylglycerol  (cytosol)

94. isopentadecanoyl-CDPdiacylglycerol:sn-glycerol-3-phosphate 3-phosphatidyltransferase (rxn10262), EC 2.7.8.5
   Glycerol-3-phosphate + CDP-1,2-diisopentadecanoylglycerol => CMP + Diisopentadecanoylphosphatidylglycerophosphate  (cytosol)

95. isopentadecanoyl-Phosphatidylglycerophosphate phosphohydrolase (rxn10268), EC 3.1.3.27
   H2O + Diisopentadecanoylphosphatidylglycerophosphate => Phosphate + H+ + Diisopentadecanoylphosphatidylglycerol  (cytosol)

96. anteisopentadecanoyl-phosphatidate cytidylyltransferase (rxn10224), EC 2.7.7.41
   CTP + 1,2-dianteisopentadecanoyl-sn-glycerol 3-phosphate <=> PPi + CDP-1,2-dianteisopentadecanoylglycerol  (cytosol)

97. anteisopentadecanoyl-CDPdiacylglycerol:sn-glycerol-3-phosphate 3-phosphatidyltransferase (rxn10263), EC 2.7.8.5
   Glycerol-3-phosphate + CDP-1,2-dianteisopentadecanoylglycerol => CMP + Dianteisopentadecanoylphosphatidylglycerophosphate  (cytosol)

98. anteisopentadecanoyl-Phosphatidylglycerophosphate phosphohydrolase (rxn10269), EC 3.1.3.27
   H2O + Dianteisopentadecanoylphosphatidylglycerophosphate => Phosphate + H+ + Dianteisopentadecanoylphosphatidylglycerol  (cytosol)

99. isohexadecanoyl-phosphatidate cytidylyltransferase (rxn10225), EC 2.7.7.41
   CTP + 1,2-diisohexadecanoyl-sn-glycerol 3-phosphate <=> PPi + CDP-1,2-diisohexadecanoylglycerol  (cytosol)

100. isohexadecanoyl-CDPdiacylglycerol:sn-glycerol-3-phosphate 3-phosphatidyltransferase (rxn10264), EC 2.7.8.5
   Glycerol-3-phosphate + CDP-1,2-diisohexadecanoylglycerol => CMP + Diisohexadecanoylphosphatidylglycerophosphate  (cytosol)

101. isohexadecanoyl-Phosphatidylglycerophosphate phosphohydrolase (rxn10270), EC 3.1.3.27
   H2O + Diisohexadecanoylphosphatidylglycerophosphate => Phosphate + H+ + Diisohexadecanoylphosphatidylglycerol  (cytosol)

102. D-Glucose-6-phosphate ketol-isomerase (rxn00558), EC 5.3.1.9
   D-glucose-6-phosphate <=> D-fructose-6-phosphate  (cytosol)

103. D-Mannose-6-phosphate ketol-isomerase (rxn00559), EC 5.3.1.8
   D-mannose-6-phosphate <=> D-fructose-6-phosphate  (cytosol)

104. trans-1,2-dihydrobenzene-1,2-diol:NADP+ oxidoreductase (rxn00585), EC 1.3.1.20
   NADP + trans-1,2-Dihydrobenzene-1,2-diol => NADPH + H+ + Catechol  (cytosol)

105. 1L-myo-Inositol-1-phosphate lyase (isomerizing) (rxn00609), EC 5.5.1.4
   Inositol 1-phosphate <=> D-glucose-6-phosphate  (cytosol)

106. Glycerophosphodiester glycerophosphohydrolase (rxn00622), EC 3.1.4.46
   H2O + Glycerophosphodiester => Alcohol + Glycerol-3-phosphate  (cytosol)

107. thiol-containing-reductant:hydroperoxide oxidoreductase (rxn12013), EC 1.11.1.15
   H2O + Alcohol + R-S-S-R => 2 RSH + ROOH  (cytosol)

108. thiol-containing-reductant:hydroperoxide oxidoreductase (rxn07199), EC 1.11.1.15
   2 RSH + ROOH <=> H2O + ROH + R-S-S-R  (cytosol)

109. G3POA_BS (rxn05269), EC 2.3.1.15
   Glycerol-3-phosphate + 0.1 Palmitoyl-CoA + 0.03 strcoa + 0.03 Myristoyl-CoA + 0.07 fa11coa + 0.17 fa12coa + 0.01 fa1coa + 0.2 fa3coa + 0.34 fa4coa + 0.05 fa6coa <=> CoA + 0.01 1ag3p_BS  (cytosol)

110. glycerol-3-phosphate O-acyltransferase (rxn10410), EC 2.3.1.15
   Glycerol-3-phosphate + 0.1 Palmitoyl-CoA + 0.03 strcoa + 0.03 Myristoyl-CoA + 0.07 Iso-C17:0 CoA + 0.17 Anteiso-C17:0 CoA + 0.01 Iso-C14:0 CoA + 0.2 Iso-C15:0 CoA + 0.34 Anteiso-C15:0 CoA + 0.05 Iso-C16:0 CoA <=> CoA + 0.01 1ag3p_BS  (cytosol)

111. glycerol-3-phosphate acyltransferase (C12:0) (rxn08546), EC 2.3.1.15
   Glycerol-3-phosphate + Dodecanoyl-ACP => ACP + 1-dodecanoyl-sn-glycerol 3-phosphate  (cytosol)

112. tetradecanoyl-ACP:[acyl-carrier-protein] transferase (rxn05457), EC 2.3.1.1
   CoA + Myristoyl-ACP <=> Myristoyl-CoA + ACP  (cytosol)

113. myristoyl-glycerol-3-phosphate O-acyltransferase (rxn10203), EC 2.3.1.15
   Glycerol-3-phosphate + Myristoyl-CoA => CoA + 1-tetradecanoyl-sn-glycerol 3-phosphate  (cytosol)

114. 1-tetradecanoyl-sn-glycerol 3-phosphate O-acyltransferase (n-C14:0) (rxn08084), EC 2.3.1.51
   Myristoyl-ACP + 1-tetradecanoyl-sn-glycerol 3-phosphate => ACP + 1,2-ditetradecanoyl-sn-glycerol 3-phosphate  (cytosol)

115. 1-tetradec-7-enoyl-sn-glycerol 3-phosphate O-acyltransferase (n-C14:1) (rxn08085), EC 2.3.1.51
   Tetradecenoyl-ACP + 1-tetradec-7-enoyl-sn-glycerol 3-phosphate <=> ACP + 1,2-ditetradec-7-enoyl-sn-glycerol 3-phosphate  (cytosol)

116. 1-octadec-7-enoyl-sn-glycerol 3-phosphate O-acyltransferase (n-C18:1) (rxn08089), EC 2.3.1.51
   Octadecenoyl-ACP + 1-octadec-11-enoyl-sn-glycerol 3-phosphate <=> ACP + 1,2-dioctadec-11-enoyl-sn-glycerol 3-phosphate  (cytosol)

117. glycerol-3-phosphate acyltransferase (C14:1) (rxn08548), EC 2.3.1.15
   Glycerol-3-phosphate + Tetradecenoyl-ACP <=> ACP + 1-tetradec-7-enoyl-sn-glycerol 3-phosphate  (cytosol)

118. glycerol-3-phosphate acyltransferase (C18:1) (rxn08552), EC 2.3.1.15
   Glycerol-3-phosphate + Octadecenoyl-ACP <=> ACP + 1-octadec-11-enoyl-sn-glycerol 3-phosphate  (cytosol)

119. Lysophospholipase L1 (2-acylglycerophosphotidate, n-C18:1) (periplasm) (rxn08802), EC 3.1.1.5
   H2O + 1-octadec-11-enoyl-sn-glycerol 3-phosphate => H+ + Glycerol-3-phosphate + octadecenoate  (cytosol)

120. glycerol-3-phosphate acyltransferase (C14:0) (rxn08547), EC 2.3.1.15
   Glycerol-3-phosphate + Myristoyl-ACP => ACP + 1-tetradecanoyl-sn-glycerol 3-phosphate  (cytosol)

121. Lysophospholipase L1 (2-acylglycerophosphotidate, n-C14:0) (periplasm) (rxn08797), EC 3.1.1.5
   H2O + 1-tetradecanoyl-sn-glycerol 3-phosphate => H+ + Glycerol-3-phosphate + Myristic acid  (cytosol)

122. glycerol-3-phosphate acyltransferase (C16:0) (rxn08549), EC 2.3.1.15
   Glycerol-3-phosphate + Palmitoyl-ACP => ACP + 1-hexadecanoyl-sn-glycerol 3-phosphate  (cytosol)

123. 1-hexadecanoyl-sn-glycerol 3-phosphate O-acyltransferase (n-C16:0) (rxn08086), EC 2.3.1.51
   Palmitoyl-ACP + 1-hexadecanoyl-sn-glycerol 3-phosphate => ACP + 1,2-dihexadecanoyl-sn-glycerol 3-phosphate  (cytosol)

124. Lysophospholipase L1 (2-acylglycerophosphotidate, n-C16:0) (periplasm) (rxn08799), EC 3.1.1.5
   H2O + 1-hexadecanoyl-sn-glycerol 3-phosphate => H+ + Glycerol-3-phosphate + Palmitate  (cytosol)

125. glycerol-3-phosphate acyltransferase (C16:1) (rxn08550), EC 2.3.1.15
   Glycerol-3-phosphate + Hexadecenoyl-ACP => ACP + 1-hexadec-9-enoyl-sn-glycerol 3-phosphate  (cytosol)

126. 1-hexadec-7-enoyl-sn-glycerol 3-phosphate O-acyltransferase (n-C16:1) (rxn08087), EC 2.3.1.51
   Hexadecenoyl-ACP + 1-hexadec-9-enoyl-sn-glycerol 3-phosphate => ACP + 1,2-dihexadec-9-enoyl-sn-glycerol 3-phosphate  (cytosol)

127. Lysophospholipase L1 (2-acylglycerophosphotidate, n-C16:1) (periplasm) (rxn08800), EC 3.1.1.5
   H2O + 1-hexadec-9-enoyl-sn-glycerol 3-phosphate => H+ + Glycerol-3-phosphate + hexadecenoate  (cytosol)

128. glycerol-3-phosphate acyltransferase (C18:0) (rxn08551), EC 2.3.1.15
   Glycerol-3-phosphate + Octadecanoyl-ACP => ACP + 1-octadecanoyl-sn-glycerol 3-phosphate  (cytosol)

129. 1-octadecanoyl-sn-glycerol 3-phosphate O-acyltransferase (n-C18:0) (rxn08088), EC 2.3.1.51
   Octadecanoyl-ACP + 1-octadecanoyl-sn-glycerol 3-phosphate => ACP + 1,2-dioctadecanoyl-sn-glycerol 3-phosphate  (cytosol)

130. Lysophospholipase L1 (2-acylglycerophosphotidate, n-C18:0) (periplasm) (rxn08801), EC 3.1.1.5
   H2O + 1-octadecanoyl-sn-glycerol 3-phosphate => H+ + Glycerol-3-phosphate + ocdca  (cytosol)

131. palmitoyl-glycerol-3-phosphate O-acyltransferase (rxn10202), EC 2.3.1.15
   Glycerol-3-phosphate + Palmitoyl-CoA => CoA + 1-hexadecanoyl-sn-glycerol 3-phosphate  (cytosol)

132. palmitoyl-1-acylglycerol-3-phosphate O-acyltransferase (rxn10211), EC 2.3.1.51
   Palmitoyl-CoA + 1-hexadecanoyl-sn-glycerol 3-phosphate => CoA + 1,2-dihexadecanoyl-sn-glycerol 3-phosphate  (cytosol)

133. isoheptadecanoyl-glycerol-3-phosphate O-acyltransferase (rxn10205), EC 2.3.1.15
   Glycerol-3-phosphate + fa11coa => CoA + 1-isoheptadecanoyl-sn-glycerol 3-phosphate  (cytosol)

134. isoheptadecanoyl-1-acylglycerol-3-phosphate O-acyltransferase (rxn10214), EC 2.3.1.51
   fa11coa + 1-isoheptadecanoyl-sn-glycerol 3-phosphate => CoA + 1,2-diisoheptadecanoyl-sn-glycerol 3-phosphate  (cytosol)

135. anteisoheptadecanoyl-glycerol-3-phosphate O-acyltransferase (rxn10206), EC 2.3.1.15
   Glycerol-3-phosphate + fa12coa => CoA + 1-anteisoheptadecanoyl-sn-glycerol 3-phosphate  (cytosol)

136. anteisoheptadecanoyl-1-acylglycerol-3-phosphate O-acyltransferase (rxn10215), EC 2.3.1.51
   fa12coa + 1-anteisoheptadecanoyl-sn-glycerol 3-phosphate => CoA + 1,2-dianteisoheptadecanoyl-sn-glycerol 3-phosphate  (cytosol)

137. isotetradecanoyl-glycerol-3-phosphate O-acyltransferase (rxn10207), EC 2.3.1.15
   Glycerol-3-phosphate + fa1coa => CoA + 1-isotetradecanoyl-sn-glycerol 3-phosphate  (cytosol)

138. isotetradecanoyl-1-acylglycerol-3-phosphate O-acyltransferase (rxn10216), EC 2.3.1.51
   fa1coa + 1-isotetradecanoyl-sn-glycerol 3-phosphate => CoA + 1,2-diisotetradecanoyl-sn-glycerol 3-phosphate  (cytosol)

139. isopentadecanoyl-glycerol-3-phosphate O-acyltransferase (rxn10208), EC 2.3.1.15
   Glycerol-3-phosphate + fa3coa => CoA + 1-isopentadecanoyl-sn-glycerol 3-phosphate  (cytosol)

140. isopentadecanoyl-1-acylglycerol-3-phosphate O-acyltransferase (rxn10217), EC 2.3.1.51
   fa3coa + 1-isopentadecanoyl-sn-glycerol 3-phosphate => CoA + 1,2-diisopentadecanoyl-sn-glycerol 3-phosphate  (cytosol)

141. anteisopentadecanoyl-glycerol-3-phosphate O-acyltransferase (rxn10209), EC 2.3.1.15
   Glycerol-3-phosphate + fa4coa => CoA + 1-anteisopentadecanoyl-sn-glycerol 3-phosphate  (cytosol)

142. anteisopentadecanoyl-1-acylglycerol-3-phosphate O-acyltransferase (rxn10218), EC 2.3.1.51
   fa4coa + 1-anteisopentadecanoyl-sn-glycerol 3-phosphate => CoA + 1,2-dianteisopentadecanoyl-sn-glycerol 3-phosphate  (cytosol)

143. isohexadecanoyl-glycerol-3-phosphate O-acyltransferase (rxn10210), EC 2.3.1.15
   Glycerol-3-phosphate + fa6coa => CoA + 1-isohexadecanoyl-sn-glycerol 3-phosphate  (cytosol)

144. isohexadecanoyl-1-acylglycerol-3-phosphate O-acyltransferase (rxn10219), EC 2.3.1.51
   fa6coa + 1-isohexadecanoyl-sn-glycerol 3-phosphate => CoA + 1,2-diisohexadecanoyl-sn-glycerol 3-phosphate  (cytosol)

145. fatty-acid-CoA ligase (octadecanoate transport via vectoral Co-A coupling) (rxn08454), EC 6.2.1.3
   ATP + CoA + H+ + ocdca => PPi + AMP + strcoa  (cytosol)

146. stearoyl-1-acylglycerol-3-phosphate O-acyltransferase (rxn10213), EC 2.3.1.51
   strcoa + 1-octadecanoyl-sn-glycerol 3-phosphate => CoA + 1,2-dioctadecanoyl-sn-glycerol 3-phosphate  (cytosol)

147. fatty-acid-CoA ligase (hexadecenoate transport via vectoral Co-A coupling) (rxn08453), EC 6.2.1.3
   ATP + CoA + H+ + hexadecenoate => PPi + AMP + Hexadecenoyl-CoA  (cytosol)

148. myristoyl-1-acylglycerol-3-phosphate O-acyltransferase (rxn10212), EC 2.3.1.51
   Myristoyl-CoA + 1-tetradecanoyl-sn-glycerol 3-phosphate => CoA + 1,2-ditetradecanoyl-sn-glycerol 3-phosphate  (cytosol)

149. fatty-acid-CoA ligase (octadecenoate transport via vectoral Co-A coupling) (rxn08455), EC 6.2.1.3
   ATP + CoA + H+ + octadecenoate => PPi + AMP + Octadecenoyl-CoA  (cytosol)

150. Lysophospholipase L1 (2-acylglycerophosphotidate, n-C14:1) (periplasm) (rxn08798), EC 3.1.1.5
   H2O + 1-tetradec-7-enoyl-sn-glycerol 3-phosphate => H+ + Glycerol-3-phosphate + tetradecenoate  (cytosol)

151. fatty-acid-CoA ligase (tetradecenoate transport via vectoral Co-A coupling) (rxn08451), EC 6.2.1.3
   ATP + CoA + H+ + tetradecenoate => PPi + AMP + Tetradecenoyl-CoA  (cytosol)

152. 1-tetradecanoyl-sn-glycerol 3-phosphate O-acyltransferase (n-C12:0) (rxn08083), EC 2.3.1.51
   Dodecanoyl-ACP + 1-dodecanoyl-sn-glycerol 3-phosphate => ACP + 1,2-didodecanoyl-sn-glycerol 3-phosphate  (cytosol)

153. Lysophospholipase L1 (2-acylglycerophosphotidate, n-C12:0) (periplasm) (rxn08796), EC 3.1.1.5
   H2O + 1-dodecanoyl-sn-glycerol 3-phosphate => H+ + Glycerol-3-phosphate + ddca  (cytosol)

154. fatty-acid-CoA ligase (dodecanoate transport via vectoral Co-A coupling) (rxn08449), EC 6.2.1.3
   ATP + CoA + H+ + ddca => PPi + AMP + Lauroyl-CoA  (cytosol)

155. sn-Glycero-3-phospho-1-inositol glycerophosphohydrolase (rxn00889), EC 3.1.4.44, 3.1.4.46
   H2O + sn-glycero-3-Phospho-1-inositol => Glycerol-3-phosphate + L-Inositol  (cytosol)

156. 5-Methyltetrahyfrofolate:(acceptor) oxidoreductase (rxn00909), EC 1.5.1.20, 1.7.99.5
   5-10-Methylenetetrahydrofolate + FADH2 <=> FAD + 5-Methyltetrahydrofolate  (cytosol)

157. S-(5-deoxy-D-ribos-5-yl)-L-homocysteine homocysteine-lyase (rxn00955), EC 4.4.1.21
   H2O + S-Ribosylhomocysteine => D-Ribose + Homocysteine  (cytosol)

158. citrate hydro-lyase (rxn00973), EC 4.2.1.3
   Citrate <=> Isocitrate  (cytosol)

159. Lactose 6-phosphate galactohydrolase (rxn01228), EC 3.2.1.23
   H2O + Lactose-6-phosphate => Phosphate + H+ + LACT  (cytosol)

160. Lactose galactohydrolase (rxn00816), EC 3.2.1.108, 3.2.1.23
   H2O + LACT => D-Glucose + Galactose  (cytosol)

161. Amylomaltase (maltohexaose) (rxn08129), EC 2.4.1.25
   Maltose + Maltohexaose <=> D-Glucose + Maltoheptaose  (cytosol)

162. Glucokinase (rxn09502), EC 2.7.1.2
   ATP + D-Glucose => ADP + beta-D-Glucose 6-phosphate  (cytosol)

163. beta-glucosidase (methyl-alpha-D-glucoside) (rxn09978), EC 3.2.1.21
   H2O + alpha-Methyl-D-glucoside <=> D-Glucose + Methanol  (cytosol)

164. beta-glucosidase (rxn09979), EC 3.2.1.21
   H2O + beta-Methylglucoside <=> D-Glucose + Methanol  (cytosol)

165. Protein-L-glutamate-O4-methyl-ester acylhydrolase (rxn06196), EC 3.1.1.61
   H2O + Protein glutamate methyl ester <=> H+ + Methanol + Protein glutamate  (cytosol)

166. S-Adenosyl-L-methionine:protein-L-glutamate O-methyltransferase (rxn06195), EC 2.1.1.80
   S-Adenosyl-L-methionine + Protein glutamate => S-Adenosyl-homocysteine + Protein glutamate methyl ester  (cytosol)

167. aldose-1-epimerase (rxn08582), EC 5.1.3.3
   beta D-Galactose <=> Galactose  (cytosol)

168. Dihydrolipoamide:NAD+ oxidoreductase (rxn01241), EC 1.8.1.4
   NAD + Dihydrolipoamide <=> NADH + H+ + Lipoamide  (cytosol)

169. 3-methyl-2-oxobutanoate:[dihydrolipoyllysine-residue (rxn01244), EC 1.2.4.4
   H+ + 3-Methyl-2-oxobutanoate + Lipoamide => CO2 + S-(2-Methylpropionyl)-dihydrolipoamide  (cytosol)

170. 4-methyl-2-oxopentanoate:[dihydrolipoyllysine-residue (rxn01245), EC 1.2.4.4
   H+ + 4MOP + Lipoamide => CO2 + S-(3-Methylbutanoyl)-dihydrolipoamide  (cytosol)

171. (S)-3-Methyl-2-oxopentanoate:[dihydrolipoyllysine-residue (rxn02950), EC 1.2.4.4
   H+ + Lipoamide + 3MOP => CO2 + S-(2-Methylbutanoyl)-dihydrolipoamide  (cytosol)

172. 4-methyl-2-oxopentanoate:[dihydrolipoyllysine-residue (rxn06031), EC 1.2.4.4
   H+ + 4MOP + Lipoamide => CO2 + S-(3-Methylbutanoyl)-dihydrolipoamide-E  (cytosol)

173. (S)-3-Methyl-2-oxopentanoate:[dihydrolipoyllysine-residue (rxn06621), EC 1.2.4.4
   H+ + Lipoamide + 3MOP => CO2 + S-(2-Methylbutanoyl)-dihydrolipoamide-E  (cytosol)

174. ATP:streptomycin 3''-adenylyltransferase (rxn01594), EC 2.7.7.47
   ATP + Streptomycin => PPi + 3''-Adenylylstreptomycin  (cytosol)

175. Purine nucleoside:orthophosphate ribosyltransferase (rxn01684), EC 2.4.2.1
   Phosphate + H+ + Nebularine <=> Purine + Ribose 1-phosphate  (cytosol)

176. Shikimate:NADP+ 5-oxidoreductase (rxn01741), EC 1.1.1.25
   NADPH + H+ + 5-Dehydroshikimate => NADP + Shikimate  (cytosol)

177. 2-Acyl-sn-glycero-3-phosphocholine acylhydrolase (rxn01982), EC 3.1.1.5
   H2O + 3-Lysolecithin => Carboxylic acid + H+ + Glycerophosphocholine  (cytosol)

178. D-O-Phosphoserine phosphohydrolase (rxn02046), EC 3.1.3.3
   H2O + D-O-Phosphoserine => Phosphate + H+ + D-Serine  (cytosol)

179. dTDPglucose 4-epimerase (rxn02138), EC 5.1.3.2
   dTDPglucose <=> dTDP-galactose  (cytosol)

180. 2-Acetolactate methylmutase (rxn02187), EC 5.4.99.3, 1.1.1.86
   2-Oxo-3-hydroxyisovalerate => ALCTT  (cytosol)

181. 3'-Ribonucleotide phosphohydrolase (rxn02195), EC 3.1.3.6
   H2O + 3'-Ribonucleotide => Phosphate + H+ + Ribonucleoside  (cytosol)

182. Nucleoside-2',3'-cyclic-phosphate 3'-nucleotidohydrolase (rxn02454), EC 3.1.4.16
   H2O + 2',3'-Cyclic nucleotide => Nucleoside 3'-phosphate  (cytosol)

183. Galactosylglycerol galactohydrolase (rxn02581), EC 3.2.1.23
   H2O + Galactosylglycerol => Glycerol + Galactose  (cytosol)

184. Digalactosylceramide galactohydrolase (rxn02822), EC 3.2.1.22
   H2O + Digalactosylceramide => Galactose + Cerebroside  (cytosol)

185. N-Acetylmuramoyl-Ala amidohydrolase (rxn02875), EC 3.5.1.28
   H2O + N-Acetylmuramoyl-Ala <=> L-Alanine + N-Acetyl-D-muramoate  (cytosol)

186. N-Acetylmuramoyl-Ala amidohydrolase (rxn14346), EC 3.5.1.28
   H2O + N-Acetylmuramoyl-Ala <=> L-Alanine + N-Acetylmuramate  (cytosol)

187. Trihexosylceramide N-acetylhexosaminohydrolase (rxn02922), EC 3.2.1.52
   H2O + Globoside => N-Acetyl-D-chondrosamine + Trihexosylceramide  (cytosol)

188. (S)-4-Amino-5-oxopentanoate:NADP+ 5-oxidoreductase (rxn02990), EC 1.2.1.41
   NADP + Phosphate + L-Glutamate1-semialdehyde <=> NADPH + L-Glutamyl 1-phosphate  (cytosol)

189. Glycoprotein-N-acetyl-D-glucosaminyl-phospho-D-mannose (rxn03036), EC 3.1.4.45
   H2O + Glycoprotein N-acetyl-D-glucosaminyl-phospho-D-mannose => N-Acetyl-D-glucosamine + Glycoprotein phospho-D-mannose  (cytosol)

190. Glycodeoxycholate amidohydrolase (rxn03094), EC 3.5.1.24
   H2O + Glycodeoxycholate <=> Glycine + Deoxycholate  (cytosol)

191. Taurodeoxycholate amidohydrolase (rxn03095), EC 3.5.1.24
   H2O + Taurodeoxycholate <=> Taurine + Deoxycholate  (cytosol)

192. 1-(1-Alkenyl)-sn-glycero-3-phosphocholine acylhydrolase (rxn03102), EC 3.1.1.5
   H2O + 1-Alkenylglycerophosphocholine => H+ + Glycerophosphocholine + Alkenate  (cytosol)

193. ATP:L-methione S-adenosyltransferase (rxn03264), EC 2.5.1.6
   H2O + ATP + Selenomethionine <=> Phosphate + PPi + Se-Adenosylselenomethionine  (cytosol)

194. rxn03282, EC 1.1.1.1
   NAD + 5beta-Cholestane-3alpha,7alpha,26-triol <=> NADH + H+ + 3alpha,7alpha-Dihydroxy-5beta-cholestan-26-al  (cytosol)

195. Selenocystathionine Lysteine-lyase (deaminating) (rxn03374), EC 4.4.1.1
   H2O + Selenocystathionine <=> NH3 + 2-Oxobutyrate + Selenocysteine  (cytosol)

196. Se-Adenosylselenohomocysteine hydrolase (rxn03378), EC 3.3.1.1
   H2O + Se-Adenosylselenohomocysteine <=> Adenosine + Selenohomocysteine  (cytosol)

197. Undecaprenyl-diphospho-N-acetylmuramoyl-(N-acetylglucosamine)- (rxn03409), EC 6.3.1.2
   ATP + NH3 + Undecaprenyl-diphospho-N-acetylmuramoyl--N-acetylglucosamine-L-ala-D-glu-meso-2-6-diaminopimeloyl-D-ala-D-ala => ADP + Phosphate + H+ + Undecaprenyl-diphospho-N-acetylmuramoyl-(N-acetylglucosamine)-L-alanyl-D-glutaminyl-meso-2,6-diaminopimeloyl-D-alanyl-D-alanine  (cytosol)

198. Gal-beta1->3GalNAc-beta1->4Gal-beta1->4Glc-beta1->1'Cer (rxn03462), EC 3.2.1.23
   H2O + GA1 => Galactose + GA2  (cytosol)

199. beta-D-Galactosyl-1,4-beta-D-glucosylceramide (rxn02495), EC 3.2.1.52
   H2O + GA2 => N-Acetyl-D-chondrosamine + LacCer  (cytosol)

200. Acylneuraminyl hydrolase (rxn03465), EC 3.2.1.18
   H2O + GQ1 => Neu5Ac + GT1b  (cytosol)

201. rxn03467, EC 3.2.1.18
   H2O + GT1b => Neu5Ac + GD1b  (cytosol)

202. rxn03548, EC 1.1.1.1
   trans-3-Chloro-2-propene-1-ol => 2 H+ + 3-Chloroallyl aldehyde  (cytosol)

203. rxn03549, EC 1.1.1.1
   cis-3-Chloro-2-propene-1-ol => 2 H+ + 3-Chloroallyl aldehyde  (cytosol)

204. trans-hexaprenyltranstransferase (rxn03891), EC 2.5.1.30
   Isopentenyldiphosphate + all-trans-Hexaprenyl diphosphate => PPi + all-trans-Heptaprenyl diphosphate  (cytosol)

205. rxn12008, EC 2.5.1.-
   Isopentenyldiphosphate + all-trans-Heptaprenyl diphosphate => PPi + Farnesylfarnesylgeraniol  (cytosol)

206. (E)-octaprenyl-diphosphate:isopentenyl-diphosphate (rxn05028), EC 2.5.1.11
   Isopentenyldiphosphate + Farnesylfarnesylgeraniol => PPi + Solanesyl diphosphate  (cytosol)

207. (E)-nonaprenyl-diphosphate:isopentenyl-diphosphatenonaprenyltranstransferase (rxn14012), EC 2.5.1.-
   Isopentenyldiphosphate + Solanesyl diphosphate => PPi + all trans Decaprenyl diphosphate  (cytosol)

208. di-trans,poly-cis-decaprenyl-diphosphate:isopentenyl-diphosphate (rxn05030), EC 2.5.1.31
   Isopentenyldiphosphate + all trans Decaprenyl diphosphate => PPi + Bactoprenyl diphosphate  (cytosol)